Sphingolipid metabolism - Scyliorhinus canicula (smaller spotted catshark)
KEGG pathway scau00600
Organism: Scyliorhinus canicula (smaller spotted catshark) (Eukaryotes > Animals > other Vertebrates > Cartilaginous fishes)
The steps and any description are KEGG's general ones. This genome's genes are matched to them by orthology.
Class: Metabolism > Lipid metabolism

Sphingosine biosynthesis (module M00099, complete in this genome):
(1) Palmitoyl-CoA => 3-Dehydrosphinganine. Palmitoyl-CoA + L-Serine <=> 3-Dehydrosphinganine + CoA + CO2 (R01281, EC 2.3.1.50). Catalysed by serine palmitoyltransferase: sptlc2a (119950904), sptlc3 (119963392), sptlc1 (119970315).
(2) 3-Dehydrosphinganine => Sphinganine. Sphinganine + NADP+ <=> 3-Dehydrosphinganine + NADPH + H+ (R02978, EC 1.1.1.102). Catalysed by 3-dehydrosphinganine reductase: kdsr (119966047).
(3) Sphinganine => Dihydroceramide. Acyl-CoA + Sphinganine <=> CoA + Dihydroceramide (R06517, EC 2.3.1.291, 2.3.1.299). Catalysed by sphingoid base N-stearoyltransferase: cers1 (119953596); sphingoid base N-palmitoyltransferase: 119954507, cers5 (119958215), cers6 (119962006).
(4) Dihydroceramide => N-Acylsphingosine. Reaction R06519. No gene is listed for this step.
(5) N-Acylsphingosine => Sphingosine. N-Acylsphingosine + H2O <=> Fatty acid + Sphingosine (R01494, EC 3.5.1.23). Catalysed by alkaline ceramidase: acer1 (119953692), acer2 (119970268); acid ceramidase: asah1b (119962870); neutral ceramidase: asah2 (119950773).

Lactosylceramide biosynthesis (module M00066, complete in this genome):
(1) N-Acylsphingosine => Glucosylceramide. UDP-glucose + N-Acylsphingosine <=> UDP + Glucosylceramide (R01497, EC 2.4.1.80). Catalysed by ceramide glucosyltransferase: ugcg (119970119).
(2) Glucosylceramide => Lactosylceramide. Glucosylceramide + UDP-alpha-D-galactose <=> Lactosylceramide + UDP (R03354, EC 2.4.1.274). Catalysed by beta-1,4-galactosyltransferase 6: b4galt6 (119972217); beta-1,4-galactosyltransferase 5: 119969489.

Sulfoglycolipids biosynthesis, ceramide/1-alkyl-2-acylglycerol => sulfatide/seminolipid (module M00067, complete in this genome):
(1) N-Acylsphingosine => Galactosylceramide. UDP-alpha-D-galactose + N-Acylsphingosine <=> UDP + Galactosylceramide (R01500, EC 2.4.1.47). Catalysed by ceramide galactosyltransferase: 119956149, ugt8 (119963173).
(2) Galactosylceramide => Sulfatide. 3'-Phosphoadenylyl sulfate + Galactosylceramide <=> Adenosine 3',5'-bisphosphate + Sulfatide (R04017, EC 2.8.2.11). Catalysed by galactosylceramide sulfotransferase: gal3st1a (119957054).
(3) New starting compound: 1-Alkyl-2-acylglycerol => Galactosyl-1-alkyl-2-acylglycerol. 1-Alkyl-2-acylglycerol + UDP-alpha-D-galactose <=> Galactosyl-1-alkyl-2-acylglycerol + UDP (R10804, EC 2.4.1.47). Catalysed by ceramide galactosyltransferase: 119956149, ugt8.
(4) Galactosyl-1-alkyl-2-acylglycerol => Seminolipid. 3'-Phosphoadenylyl sulfate + Galactosyl-1-alkyl-2-acylglycerol <=> Adenosine 3',5'-bisphosphate + Seminolipid (R10805, EC 2.8.2.11). Catalysed by galactosylceramide sulfotransferase: gal3st1a.

Further reactions:
- Sphingosine 1-phosphate => Ethanolamine phosphate. Sphingosine 1-phosphate <=> Ethanolamine phosphate + Hexadecenal (R06516, EC 4.1.2.27). Catalysed by sphinganine-1-phosphate aldolase: sgpl1 (119956013).
- Dihydroceramide => Sphinganine. Dihydroceramide + H2O <=> Fatty acid + Sphinganine (R06518, EC 3.5.1.23). Catalysed by dihydroceramidase: acer3 (119977188); acid ceramidase: asah1b; neutral ceramidase: asah2.
- Sphinganine 1-phosphate => Ethanolamine phosphate. Sphinganine 1-phosphate <=> Ethanolamine phosphate + Hexadecanal (R02464, EC 4.1.2.27). Catalysed by sphinganine-1-phosphate aldolase: sgpl1.
- Sphinganine 1-phosphate => Sphinganine. Sphinganine 1-phosphate + H2O <=> Sphinganine + Orthophosphate (R06520, EC 3.1.3.4). Catalysed by phospholipid phosphatase: 119953258, 119957059, plpp1a (119962812), plpp3 (119964538); sphingosine-1-phosphate phosphatase 1: sgpp1b (119951897); sphingosine-1-phosphate phosphotase 2: 119950863, sgpp2 (119976444).
- Phytoceramide => Phytosphingosine. Phytoceramide + H2O <=> Fatty acid + Phytosphingosine (R06528, EC 3.5.1.23). Catalysed by acid ceramidase: asah1b; neutral ceramidase: asah2.
- N-Acylsphingosine => Ceramide 1-phosphate. ATP + N-Acylsphingosine <=> ADP + Ceramide 1-phosphate (R01495, EC 2.7.1.138). Catalysed by ceramide kinase: cerk (119973383).
- Ceramide 1-phosphate => N-Acylsphingosine. Ceramide 1-phosphate + H2O <=> N-Acylsphingosine + Orthophosphate (R06522, EC 3.1.3.4). Catalysed by phospholipid phosphatase: 119953258, 119957059, plpp1a, plpp3; sphingosine-1-phosphate phosphatase 1: sgpp1b; sphingosine-1-phosphate phosphotase 2: 119950863, sgpp2.
- Galactosylceramide => N-Acylsphingosine. Galactosylceramide + H2O <=> D-Galactose + N-Acylsphingosine (R03617, EC 3.2.1.46). Catalysed by galactosylceramidase: 119951556.
- Sphingomyelin => N-Acylsphingosine. Sphingomyelin + H2O <=> N-Acylsphingosine + Choline phosphate (R02541, EC 3.1.4.12). Catalysed by sphingomyelin phosphodiesterase: smpd1 (119977766); sphingomyelin phosphodiesterase 2: 119978325; sphingomyelin phosphodiesterase 3: smpd5 (119966631), smpd3 (119971434); sphingomyelin phosphodiesterase 4: smpd4 (119964407).
- N-Acylsphingosine <=> Sphingomyelin. N-Acylsphingosine + Phosphatidylcholine <=> Sphingomyelin + 1,2-Diacyl-sn-glycerol (R08969, EC 2.7.8.27). Catalysed by sphingomyelin synthase / ceramide phosphoethanolamine synthase / phosphatidylethanolamine phospholipase C: sgms2a (119963493), sgms1b (119979275).
- N-Acylsphingosine => Ceramide phosphoethanolamine. Phosphatidylethanolamine + N-Acylsphingosine <=> Ceramide phosphoethanolamine + 1,2-Diacyl-sn-glycerol (R13541, EC 2.7.8.48). Catalysed by sphingomyelin synthase / ceramide phosphoethanolamine synthase / phosphatidylethanolamine phospholipase C: sgms2a, sgms1b; ceramide phosphoethanolamine synthase / phosphatidylethanolamine phospholipase C: samd8a (119956055).
- Digalactosylceramide => Galactosylceramide. Digalactosylceramide + H2O <=> Galactosylceramide + D-Galactose (R04019, EC 3.2.1.22). Catalysed by alpha-galactosidase: gla (119951959).
- Sulfatide => Galactosylceramide. Sulfatide + H2O <=> Galactosylceramide + Sulfate (R04856, EC 3.1.6.8). Catalysed by arylsulfatase A: arsa (119973481).
- Digalactosylceramide => Digalactosylceramide sulfate. 3'-Phosphoadenylyl sulfate + Digalactosylceramide <=> Adenosine 3',5'-bisphosphate + Digalactosylceramide sulfate (R05105, EC 2.8.2.11). Catalysed by galactosylceramide sulfotransferase: gal3st1a.
- Sphingosine => N-Acylsphingosine. Acyl-CoA + Sphingosine <=> CoA + N-Acylsphingosine (R01496, EC 2.3.1.291, 2.3.1.299). Catalysed by sphingoid base N-stearoyltransferase: cers1; sphingoid base N-palmitoyltransferase: 119954507, cers5, cers6.
- Sphingosine => Psychosine. UDP-alpha-D-galactose + Sphingosine <=> UDP + Psychosine (R01928, EC 2.4.1.47). Catalysed by ceramide galactosyltransferase: 119956149, ugt8.
- Psychosine => Sphingosine. Psychosine + H2O <=> D-Galactose + Sphingosine (R13179, EC 3.2.1.46). Catalysed by galactosylceramidase: 119951556.
- Glucosylceramide => N-Acylsphingosine. Glucosylceramide + H2O <=> D-Glucose + N-Acylsphingosine (R01498, EC 3.2.1.45). Catalysed by glucosylceramidase: gba1 (119958648); non-lysosomal glucosylceramidase: gba2 (119962744).
- Lactosylceramide => Glucosylceramide. Lactosylceramide + H2O <=> Glucosylceramide + D-Galactose (R03355, EC 3.2.1.23). Catalysed by beta-galactosidase: glb1 (119965826).
- Lactosylceramide => Lactosylceramide sulfate. 3'-Phosphoadenylyl sulfate + Lactosylceramide <=> Adenosine 3',5'-bisphosphate + Lactosylceramide sulfate (R12960, EC 2.8.2.11). Catalysed by galactosylceramide sulfotransferase: gal3st1a.
- Lactosylceramide sulfate => Lactosylceramide. Lactosylceramide sulfate + H2O <=> Lactosylceramide + Sulfate (R12961, EC 3.1.6.8). Catalysed by arylsulfatase A: arsa.
- Lactosylceramide sulfate => Gangliotriaosylceramide-II3 sulfate. UDP-N-acetyl-D-galactosamine + Lactosylceramide sulfate <=> UDP + Gangliotriaosylceramide-II3 sulfate (R12962, EC 2.4.1.92). Catalysed by (N-Acetylneuraminyl)-galactosylglucosylceramide N-acetylgalactosaminyltransferase: 119958083, 119958084.
- Gangliotriaosylceramide-II3 sulfate => Lactosylceramide sulfate. Gangliotriaosylceramide-II3 sulfate + H2O <=> Lactosylceramide sulfate + N-Acetyl-D-galactosamine (R12963, EC 3.2.1.52). Catalysed by hexosaminidase: hexb (119970596).
- Sphingosine 1-phosphate => Sphingosine. Sphingosine 1-phosphate + H2O <=> Sphingosine + Orthophosphate (R06521, EC 3.1.3.4). Catalysed by phospholipid phosphatase: 119953258, 119957059, plpp1a, plpp3; sphingosine-1-phosphate phosphatase 1: sgpp1b; sphingosine-1-phosphate phosphotase 2: 119950863, sgpp2.
- GM4 => Galactosylceramide. Galactosylceramide + N-Acetylneuraminate <=> GM4 + H2O (R04018, EC 3.2.1.18). Catalysed by sialidase-1: neu1 (119976298); sialidase-2/3/4: 119970255, neu4 (119976766).
- Globoside => alpha-D-Galactosyl-(1->4)-beta-D-galactosyl-(1->4)-beta-D-glucosyl-(1<->1)-ceramide. alpha-D-Galactosyl-(1->4)-beta-D-galactosyl-(1->4)-beta-D-glucosyl-(1<->1)-ceramide + N-Acetyl-D-galactosamine <=> Globoside + H2O (R04184, EC 3.2.1.52). Catalysed by hexosaminidase: hexb.
- alpha-D-Galactosyl-(1->4)-beta-D-galactosyl-(1->4)-beta-D-glucosyl-(1<->1)-ceramide => Lactosylceramide. alpha-D-Galactosyl-(1->4)-beta-D-galactosyl-(1->4)-beta-D-glucosyl-(1<->1)-ceramide + H2O <=> D-Galactose + Lactosylceramide (R03618, EC 3.2.1.22). Catalysed by alpha-galactosidase: gla.
- D-Galactosyl-N-acetyl-D-galactosaminyl-(N-acetylneuraminyl)-D-galactosyl-D-glucosylceramide => N-Acetyl-D-galactosaminyl-(N-acetylneuraminyl)-D-galactosyl-D-glucosylceramide. D-Galactosyl-N-acetyl-D-galactosaminyl-(N-acetylneuraminyl)-D-galactosyl-D-glucosylceramide + H2O <=> N-Acetyl-D-galactosaminyl-(N-acetylneuraminyl)-D-galactosyl-D-glucosylceramide + D-Galactose (R04633, EC 3.2.1.23). Catalysed by beta-galactosidase: glb1.
- N-Acetyl-D-galactosaminyl-(N-acetylneuraminyl)-D-galactosyl-D-glucosylceramide => GM3. N-Acetyl-D-galactosaminyl-(N-acetylneuraminyl)-D-galactosyl-D-glucosylceramide + H2O <=> GM3 + N-Acetyl-D-galactosamine (R04586, EC 3.2.1.52). Catalysed by hexosaminidase: hexb.
- GM3 => Lactosylceramide. Lactosylceramide + N-Acetylneuraminate <=> GM3 + H2O (R03491, EC 3.2.1.18). Catalysed by sialidase-1: neu1; sialidase-2/3/4: 119970255, neu4.
- GA1 => GA2. GA1 + H2O <=> GA2 + D-Galactose (R05112, EC 3.2.1.23). Catalysed by beta-galactosidase: glb1.
- GA2 => Lactosylceramide. GA2 + H2O <=> Lactosylceramide + N-Acetyl-D-galactosamine (R03492, EC 3.2.1.52). Catalysed by hexosaminidase: hexb.
- D-Glucosylsphingosine => Sphingosine. D-Glucosylsphingosine + H2O <=> D-Glucose + Sphingosine (R13178, EC 3.2.1.45). Catalysed by glucosylceramidase: gba1; non-lysosomal glucosylceramidase: gba2.

Other genes on the map:
- psap (119956248): (RefSeq) prosaposin [K12382]
- 119957432: prosaposin-like [K12382]
- 119955625: ganglioside GM2 activator-like [K12383]
- 119964194: ganglioside GM2 activator-like [K12383]
- 119965394: ganglioside GM2 activator-like [K12383]

Modules complete in this genome:
- Lactosylceramide biosynthesis (M00066)
- Sphingosine biosynthesis (M00099)
- Sulfoglycolipids biosynthesis, ceramide/1-alkyl-2-acylglycerol => sulfatide/seminolipid (M00067)
- Ceramide biosynthesis (M00094)
